L-lysine degradation via saccharopine pathway in Mesorhizobium hawassense

Class: Amino-acid degradation. Proteins placed by automatic annotation (unreviewed entries).

Sub-pathway: glutaryl-CoA from L-lysine
Step 6 of 6: dihydrolipoyllysine-residue succinyltransferase (EC 2.3.1.61). Genes: DPM33_29740 (A0A330HKX7)
  N(6)-[(R)-dihydrolipoyl]-L-lysyl-[protein] + succinyl-CoA = N(6)-[(R)-S(8)-succinyldihydrolipoyl]-L-lysyl-[protein] + CoA [RHEA:15213]
